# Folate transport and metabolism - Sulfuracidifex metallicus
KEGG pathway smet04981
Organism: Sulfuracidifex metallicus (Prokaryotes > Archaea > Thermoproteota > Sulfuracidifex)
The steps and any description are KEGG's general ones. This genome's genes are matched to them by orthology.
Class: Organismal Systems > Digestive system

Genes
* RQ359_001005: 5-formyltetrahydrofolate cyclo-ligase [K01934; EC 6.3.3.2]
* glyA (RQ359_000844): serine hydroxymethyltransferase [K00600; EC 2.1.2.1]
